# Vesicle trafficking > post-Golgi trafficking > vesicle tethering > RAB-GTPase activities > G-class RAB GTPase

Organism: Cardamine hirsuta
Source: MapMan bin assignment (PLAZA 5.0)

Genes assigned to this bin (8):
CARHR023100 CARHR039290 CARHR042390 CARHR091260 CARHR094230 CARHR112920 CARHR260650 CARHR262670

Identifier: 22.3.4.1.7
Parent bin: Vesicle trafficking > post-Golgi trafficking > vesicle tethering > RAB-GTPase activities
